L-arginine degradation via ADI pathway in Eubacterium ramulus ATCC 29099

Class: Amino-acid degradation. Proteins placed by automatic annotation (unreviewed entries).

Sub-pathway: carbamoyl phosphate from L-arginine
Step 1 of 2: arginine deiminase (EC 3.5.3.6). Genes: arcA (HMPREF0373_03090, U2NUN1)
  L-arginine + H2O = L-citrulline + NH4(+) [RHEA:19597]
